Protein modification > N-linked glycosylation > dolichol-phosphate-linked oligosaccharide precursor assembly
Chondrus crispus, MapMan bin assignment (Mercator4 X4, Ensembl Plants 39)

Identifier: 18.1.4
Parent bin: Protein modification > N-linked glycosylation
Child terms with annotated genes: Protein modification > N-linked glycosylation > dolichol-phosphate-linked oligosaccharide precursor assembly > ALG7 UDP-N-acetylglucosamine-phosphate transferase (2); Protein modification > N-linked glycosylation > dolichol-phosphate-linked oligosaccharide precursor assembly > ALG13-ALG14 UDP-N-acetylglucosamine transferase complex (1); Protein modification > N-linked glycosylation > dolichol-phosphate-linked oligosaccharide precursor assembly > ALG1 beta-1,4-mannosyl-transferase (1); Protein modification > N-linked glycosylation > dolichol-phosphate-linked oligosaccharide precursor assembly > ALG2 alpha-1,3/1,6-mannosyltransferase (1); Protein modification > N-linked glycosylation > dolichol-phosphate-linked oligosaccharide precursor assembly > ALG11 alpha-1,2-mannosyltransferase (1); Protein modification > N-linked glycosylation > dolichol-phosphate-linked oligosaccharide precursor assembly > ALG12 alpha-1,6 mannosyltransferase (1); Protein modification > N-linked glycosylation > dolichol-phosphate-linked oligosaccharide precursor assembly > ALG3 alpha-1,3-mannosyltransferase (1); Protein modification > N-linked glycosylation > dolichol-phosphate-linked oligosaccharide precursor assembly > ALG6 alpha-1,3-glucosyltransferase (1); Protein modification > N-linked glycosylation > dolichol-phosphate-linked oligosaccharide precursor assembly > ALG8 alpha-1,3-glucosyltransferase (1); Protein modification > N-linked glycosylation > dolichol-phosphate-linked oligosaccharide precursor assembly > ALG10 alpha-1,2 glucosyltransferase (1); Protein modification > N-linked glycosylation > dolichol-phosphate-linked oligosaccharide precursor assembly > RFT1 flippase (1)

Protein modification > N-linked glycosylation > dolichol-phosphate-linked oligosaccharide precursor assembly > ALG7 UDP-N-acetylglucosamine-phosphate transferase (2):
CHC_T00006227001, CHC_T00007237001

Protein modification > N-linked glycosylation > dolichol-phosphate-linked oligosaccharide precursor assembly > ALG13-ALG14 UDP-N-acetylglucosamine transferase complex (1):
- CHC_T00004836001 (hypothetical protein)

Protein modification > N-linked glycosylation > dolichol-phosphate-linked oligosaccharide precursor assembly > ALG1 beta-1,4-mannosyl-transferase (1):
CHC_T00008978001

Protein modification > N-linked glycosylation > dolichol-phosphate-linked oligosaccharide precursor assembly > ALG2 alpha-1,3/1,6-mannosyltransferase (1):
CHC_T00007099001

Protein modification > N-linked glycosylation > dolichol-phosphate-linked oligosaccharide precursor assembly > ALG11 alpha-1,2-mannosyltransferase (1):
CHC_T00000791001

Protein modification > N-linked glycosylation > dolichol-phosphate-linked oligosaccharide precursor assembly > ALG12 alpha-1,6 mannosyltransferase (1):
CHC_T00009193001

Protein modification > N-linked glycosylation > dolichol-phosphate-linked oligosaccharide precursor assembly > ALG3 alpha-1,3-mannosyltransferase (1):
CHC_T00009519001

Protein modification > N-linked glycosylation > dolichol-phosphate-linked oligosaccharide precursor assembly > ALG6 alpha-1,3-glucosyltransferase (1):
CHC_T00010015001

Protein modification > N-linked glycosylation > dolichol-phosphate-linked oligosaccharide precursor assembly > ALG8 alpha-1,3-glucosyltransferase (1):
CHC_T00009383001

Protein modification > N-linked glycosylation > dolichol-phosphate-linked oligosaccharide precursor assembly > ALG10 alpha-1,2 glucosyltransferase (1):
CHC_T00009283001

Protein modification > N-linked glycosylation > dolichol-phosphate-linked oligosaccharide precursor assembly > RFT1 flippase (1):
- CHC_T00006131001 (hypothetical protein)
